One subsystem of EMBL GEMs Amycolatopsis mediterranei U32, a genome-scale metabolic model of Amycolatopsis mediterranei U32: 96 reactions and 105 genes.
The model file names no subsystems; reactions are grouped by the subsystem or pathway that their identifiers have in BiGG, VMH, KEGG or MetaCyc, so a group may be only a fragment of its pathway.

1. 2  hydroxymethyl phenol transport inout via proton symport
   H+ [extracellular space] + 2 Hydroxymethyl phenol [extracellular space] <-> H+ [cytosol] + 2 Hydroxymethyl phenol [cytosol]

2. 2 Phosphoglycolate transport inout via proton symport
   H+ [extracellular space] + 2-Phosphoglycolate [extracellular space] <-> 2-Phosphoglycolate [cytosol] + H+ [cytosol]

3. 4-hydroxy-L-threonine transport
   4-Hydroxy-L-threonine [extracellular space] <-> 4-Hydroxy-L-threonine [periplasm]
   Genes: YP_003766075.1

4. L arabinitol transport via passive diffusion
   L Arabinitol [extracellular space] <-> L Arabinitol [cytosol]

5. ACYSBMNt
   Acetyl-cystine-bimane [cytosol] <-> Acetyl-cystine-bimane [extracellular space]

6. Adenosine transport in via proton symport
   Adenosine [extracellular space] + H+ [extracellular space] -> Adenosine [cytosol] + H+ [cytosol]
   Genes: YP_003763752.1

7. L-arabinose transport via ABC system, EC 3.6.3.17
   ATP [cytosol] + H2O [cytosol] + L-Arabinose [extracellular space] -> ADP [cytosol] + L-Arabinose [cytosol] + H+ [cytosol] + Phosphate [cytosol]
   Genes: YP_003769601.1 or (YP_003766266.1 and YP_003767361.1 and YP_003769377.1)

8. L-arabinose transport via proton symport
   L-Arabinose [extracellular space] + H+ [extracellular space] <-> L-Arabinose [cytosol] + H+ [cytosol]
   Genes: YP_003771405.1

9. Arbutin transport via PEPPyr PTS
   Phosphoenolpyruvate [cytosol] + Arbutin [extracellular space] -> Arbutin 6-phosphate [cytosol] + Pyruvate [cytosol]

10. L asparagine reversible transport via proton symport
   L-Asparagine [extracellular space] + H+ [extracellular space] <-> L-Asparagine [cytosol] + H+ [cytosol]
   Genes: YP_003764357.1

11. L aspartate reversible transport via proton symport
   L-Aspartate [extracellular space] + H+ [extracellular space] <-> L-Aspartate [cytosol] + H+ [cytosol]
   Genes: YP_003763158.1

12. Beta Alanine transport in via proton symport
   Beta-Alanine [extracellular space] + H+ [extracellular space] -> Beta-Alanine [cytosol] + H+ [cytosol]
   Genes: YP_003768433.1

13. BMNt
   Bimane [cytosol] <-> Bimane [extracellular space]

14. Butanesulfonate transport via ABC system
   ATP [cytosol] + H2O [cytosol] + Butanesulfonate [extracellular space] -> ADP [cytosol] + H+ [cytosol] + Phosphate [cytosol] + Butanesulfonate [cytosol]
   Genes: YP_003767243.1 and YP_003771019.1 and YP_003771020.1

15. Calcium transport inout via proton antiporter
   Calcium [cytosol] + H+ [extracellular space] <-> H+ [cytosol] + Calcium [extracellular space]
   Genes: YP_003766700.1

16. Choline transport via ABC system
   ATP [cytosol] + H2O [cytosol] + Choline [extracellular space] -> ADP [cytosol] + Choline [cytosol] + H+ [cytosol] + Phosphate [cytosol]
   Genes: YP_003770063.1 and YP_003770064.1 and YP_003770065.1 and YP_003770066.1

17. Cobalt (Co+2) transport via diffusion (extracellular to cytoplasm)
   Co2+ [cytosol] <-> Co2+ [extracellular space]
   Genes: YP_003763314.1 or YP_003766697.1

18. L-carnitine transport via ABC system
   ATP [cytosol] + H2O [cytosol] + L-Carnitine [extracellular space] -> ADP [cytosol] + L-Carnitine [cytosol] + H+ [cytosol] + Phosphate [cytosol]
   Genes: YP_003770063.1 and YP_003770064.1 and YP_003770065.1 and YP_003770066.1

19. Cytosine transport in via proton symport
   Cytosine [extracellular space] + H+ [extracellular space] -> Cytosine [cytosol] + H+ [cytosol]
   Genes: YP_003763752.1 or YP_003770540.1 or YP_003771087.1

20. Dihydroxyacetone transport via facilitated diffusion
   Dihydroxyacetone [extracellular space] <-> Dihydroxyacetone [cytosol]

21. Dipeptide transport via ABC system  cgly
   ATP [cytosol] + H2O [cytosol] + Cys-Gly [extracellular space] -> ADP [cytosol] + Cys-Gly [cytosol] + H+ [cytosol] + Phosphate [cytosol]
   Genes: YP_003770293.1 and YP_003770294.1 and YP_003770295.1 and YP_003770992.1

22. 1-deoxy-d-xyluose transport
   1-deoxy-D-xylulose [extracellular space] <-> 1-deoxy-D-xylulose [periplasm]
   Genes: YP_003766075.1

23. Ethanesulfonate transport via ABC system
   ATP [cytosol] + H2O [cytosol] + Ethanesulfonate [extracellular space] -> ADP [cytosol] + H+ [cytosol] + Phosphate [cytosol] + Ethanesulfonate [cytosol]
   Genes: YP_003767243.1 and YP_003771019.1 and YP_003771020.1

24. Iron (II) transport via ABC system
   ATP [cytosol] + H2O [cytosol] + Fe2+ [extracellular space] -> ADP [cytosol] + Fe2+ [cytosol] + H+ [cytosol] + Phosphate [cytosol]
   Genes: YP_003768832.1 or (YP_003767701.1 and YP_003770718.1)

25. Iron (III) transport via ABC system, EC 3.6.3.30
   ATP [cytosol] + H2O [cytosol] + Fe3+ [extracellular space] -> ADP [cytosol] + Fe3+ [cytosol] + H+ [cytosol] + Phosphate [cytosol]
   Genes: YP_003767701.1 and YP_003770718.1

26. Ferric iron uptake, plasma membrane
   Fe3+ [extracellular space] -> Fe3+ [cytosol]
   Genes: YP_003770304.1 and YP_003770305.1 and YP_003770306.1

27. Folate transport via proton simport
   H+ [extracellular space] + Folate [extracellular space] <-> H+ [cytosol] + Folate [cytosol]

28. D-fructose transport via PEP:Pyr PTS
   Phosphoenolpyruvate [cytosol] + D-Fructose [extracellular space] -> D-Fructose 1-phosphate [cytosol] + Pyruvate [cytosol]
   Genes: YP_003766671.1 or YP_003766672.1 or (YP_003766671.1 and YP_003771406.1)

29. Fumarate reversible transport via symport
   Fumarate [extracellular space] + H+ [extracellular space] <-> Fumarate [cytosol] + H+ [cytosol]
   Genes: YP_003764127.1 or YP_003768216.1

30. D-galactonate transport via proton symport, reversible
   D-Galactonate [extracellular space] + H+ [extracellular space] <-> D-Galactonate [cytosol] + H+ [cytosol]
   Genes: YP_003768462.1

31. D galactose transport in via proton symport
   D-Galactose [extracellular space] + H+ [extracellular space] -> D-Galactose [cytosol] + H+ [cytosol]
   Genes: YP_003767717.1 or YP_003771405.1

32. D-galacturonate transport via proton symport, reversible
   D-Galacturonate [extracellular space] + H+ [extracellular space] <-> D-Galacturonate [cytosol] + H+ [cytosol]
   Genes: YP_003769358.1

33. D-glucose transport via ABC system, EC 3.6.3.17
   ATP [cytosol] + H2O [cytosol] + D-Glucose [extracellular space] -> ADP [cytosol] + D-Glucose [cytosol] + H+ [cytosol] + Phosphate [cytosol]
   Genes: YP_003763300.1 and YP_003763301.1 and YP_003763302.1

34. D-gluconate transport via proton symport, reversible
   D-Gluconate [extracellular space] + H+ [extracellular space] <-> D-Gluconate [cytosol] + H+ [cytosol]
   Genes: YP_003768207.1

35. D-glucuronate transport via proton symport, reversible
   D-Glucuronate [extracellular space] + H+ [extracellular space] <-> D-Glucuronate [cytosol] + H+ [cytosol]
   Genes: YP_003769358.1

36. L-glutamine transport via ABC system, EC 3.6.3.21
   ATP [cytosol] + H2O [cytosol] + L-Glutamine [extracellular space] -> ADP [cytosol] + L-Glutamine [cytosol] + H+ [cytosol] + Phosphate [cytosol]
   Genes: YP_003762571.1 and YP_003763716.1 and YP_003764558.1 and YP_003764561.1

37. L-glutamate transport via ABC system, EC 3.6.3.21
   ATP [cytosol] + H2O [cytosol] + L-Glutamate [extracellular space] -> ADP [cytosol] + L-Glutamate [cytosol] + H+ [cytosol] + Phosphate [cytosol]
   Genes: YP_003764561.1 and YP_003771154.1

38. L glutamate transport via proton symport  reversible
   L-Glutamate [extracellular space] + H+ [extracellular space] <-> L-Glutamate [cytosol] + H+ [cytosol]
   Genes: YP_003763158.1

39. Glucan transport via ATP transporter
   ATP [cytosol] + H2O [cytosol] + Beta-1,3/1,4-glucan (Barley, n=6, Glc beta1->3,4 Glc) [extracellular space] -> ADP [cytosol] + H+ [cytosol] + Phosphate [cytosol] + Beta-1,3/1,4-glucan (Barley, n=6, Glc beta1->3,4 Glc) [cytosol]

40. Glucan transport via ATP transporter
   ATP [cytosol] + H2O [cytosol] + Beta-1,3/1,4-glucan (Barley, n=4, Glc beta1->3,4 Glc) [extracellular space] -> ADP [cytosol] + H+ [cytosol] + Phosphate [cytosol] + Beta-1,3/1,4-glucan (Barley, n=4, Glc beta1->3,4 Glc) [cytosol]

41. Na+/glutamate symport
   L-Glutamate [extracellular space] + Sodium [extracellular space] -> L-Glutamate [cytosol] + Sodium [cytosol]
   Genes: YP_003763158.1

42. Glycine betaine transport via ABC system
   ATP [cytosol] + H2O [cytosol] + Glycine betaine [extracellular space] -> ADP [cytosol] + Glycine betaine [cytosol] + H+ [cytosol] + Phosphate [cytosol]
   Genes: YP_003770063.1 and YP_003770064.1 and YP_003770065.1 and YP_003770066.1

43. Glycine betaine transport via proton symport, reversible
   Glycine betaine [extracellular space] + H+ [extracellular space] <-> Glycine betaine [cytosol] + H+ [cytosol]

44. Sn-Glycerol 3-phosphate transport via ABC system, EC 3.6.3.20
   ATP [cytosol] + H2O [cytosol] + Glycerol 3-phosphate [extracellular space] -> ADP [cytosol] + Glycerol 3-phosphate [cytosol] + H+ [cytosol] + Phosphate [cytosol]
   Genes: (YP_003764065.1 and YP_003766095.1 and YP_003766682.1) or (YP_003762962.1 and YP_003765264.1 and YP_003766095.1 and YP_003766096.1)

45. Glycerol transport via uniport (facilitated diffusion)
   Glycerol [extracellular space] -> Glycerol [cytosol]
   Genes: YP_003763147.1

46. Hexanesulfonate transport via ABC system
   ATP [cytosol] + H2O [cytosol] + Hexanesulfonate [extracellular space] -> ADP [cytosol] + H+ [cytosol] + Phosphate [cytosol] + Hexanesulfonate [cytosol]
   Genes: YP_003767243.1 and YP_003771019.1 and YP_003771020.1

47. Ydroxyphenylacetate transport in via proton symporter
   H+ [extracellular space] + 4-Hydroxyphenylacetate [extracellular space] <-> H+ [cytosol] + 4-Hydroxyphenylacetate [cytosol]
   Genes: YP_003769395.1

48. Hydroquinone transport inout via proton symport
   H+ [extracellular space] + Hydroquinone [extracellular space] <-> H+ [cytosol] + Hydroquinone [cytosol]

49. Inosine transport in via proton symport
   H+ [extracellular space] + Inosine [extracellular space] -> H+ [cytosol] + Inosine [cytosol]
   Genes: YP_003763752.1

50. Inositol transport in via proton symport
   H+ [extracellular space] + Myo-Inositol [extracellular space] <-> H+ [cytosol] + Myo-Inositol [cytosol]

51. Isethionate transport via ABC system
   ATP [cytosol] + H2O [cytosol] + Isethionate [extracellular space] -> ADP [cytosol] + H+ [cytosol] + Phosphate [cytosol] + Isethionate [cytosol]
   Genes: YP_003767243.1 and YP_003771019.1 and YP_003771020.1

52. Lactose transport via ABC system (import)
   ATP [cytosol] + H2O [cytosol] + Lactose [extracellular space] -> ADP [cytosol] + H+ [cytosol] + Lactose [cytosol] + Phosphate [cytosol]
   Genes: YP_003766604.1 and YP_003769534.1 and YP_003769535.1

53. L LACt3
   L-Lactate [cytosol] + H+ [extracellular space] -> H+ [cytosol] + L-Lactate [extracellular space]
   Genes: YP_003763045.1

54. Laminoribiose transport via ABC-transporter
   ATP [cytosol] + H2O [cytosol] + Laminaribiose [extracellular space] -> ADP [cytosol] + H+ [cytosol] + Phosphate [cytosol] + Laminaribiose [cytosol]

55. L lysine transport out via proton antiport reversible
   L-Lysine [cytosol] + H+ [extracellular space] -> H+ [cytosol] + L-Lysine [extracellular space]
   Genes: YP_003770062.1

56. L malate reversible transport via proton symport
   H+ [extracellular space] + L-Malate [extracellular space] <-> H+ [cytosol] + L-Malate [cytosol]
   Genes: YP_003764127.1 or YP_003768216.1

57. Maltose transport via ABC system, EC 3.6.3.19
   ATP [cytosol] + H2O [cytosol] + Maltose [extracellular space] -> ADP [cytosol] + H+ [cytosol] + Maltose [cytosol] + Phosphate [cytosol]
   Genes: YP_003763300.1 and YP_003763301.1 and YP_003763302.1

58. MALTHPabc
   ATP [cytosol] + H2O [cytosol] + Maltoheptaose [extracellular space] -> ADP [cytosol] + H+ [cytosol] + Maltoheptaose [cytosol] + Phosphate [cytosol]
   Genes: YP_003763300.1 and YP_003763301.1 and YP_003763302.1

59. Mannotetraose transport via ABC transporter
   ATP [cytosol] + H2O [cytosol] + Mannotetraose [extracellular space] -> ADP [cytosol] + H+ [cytosol] + Phosphate [cytosol] + Mannotetraose [cytosol]

60. Magnesium transport in/out via permease (no H+)
   Magnesium [extracellular space] -> Magnesium [cytosol]
   Genes: YP_003763292.1 or YP_003763314.1 or YP_003766697.1

61. Manganese transport in via proton symport
   H+ [extracellular space] + Mn2+ [extracellular space] -> H+ [cytosol] + Mn2+ [cytosol]
   Genes: YP_003768439.1

62. Methanesulfonate transport via ABC system
   ATP [cytosol] + H2O [cytosol] + Methanesulfonate [extracellular space] -> ADP [cytosol] + H+ [cytosol] + Methanesulfonate [cytosol] + Phosphate [cytosol]
   Genes: YP_003767243.1 and YP_003771019.1 and YP_003771020.1

63. Sodium proton antiporter (H:NA is 2)
   Sodium [cytosol] + 2 H+ [extracellular space] -> 2 H+ [cytosol] + Sodium [extracellular space]
   Genes: YP_003770917.1

64. Nickel transport via ABC system, EC 3.6.3.24
   ATP [cytosol] + H2O [cytosol] + Nickel [extracellular space] -> ADP [cytosol] + H+ [cytosol] + Nickel [cytosol] + Phosphate [cytosol]
   Genes: YP_003770908.1

65. Nitrite transport in via proton symport, reversible
   H+ [extracellular space] + Nitrite [extracellular space] <-> H+ [cytosol] + Nitrite [cytosol]
   Genes: YP_003767899.1

66. O-antigen unit (O5) translocase
   H+ [periplasm] + Undecaprenyl diphosphate galactose-rhamnose-mannose-abequose-acetyl [cytosol] -> H+ [cytosol] + Undecaprenyl diphosphate galactose-rhamnose-mannose-abequose-acetyl [periplasm]

67. O-antigen unit (O5) translocase
   Undecaprenyl diphosphate galactose-rhamnose-mannose-abequose-acetyl [periplasm] -> Undecaprenyl diphosphate galactose-rhamnose-mannose-abequose-acetyl [extracellular space]

68. Pdima translocase
   Phthiocerol dimycocerosate A (Mtb) [cytosol] -> Phthiocerol dimycocerosate A (Mtb) [extracellular space]
   Genes: YP_003763435.1

69. Phosphate transport via ABC system, EC 3.6.3.27
   ATP [cytosol] + H2O [cytosol] + Phosphate [extracellular space] -> ADP [cytosol] + H+ [cytosol] + 2 Phosphate [cytosol]
   Genes: YP_003767808.1 or YP_003771095.1

70. L-proline transport via ABC system
   ATP [cytosol] + H2O [cytosol] + L-Proline [extracellular space] -> ADP [cytosol] + H+ [cytosol] + Phosphate [cytosol] + L-Proline [cytosol]
   Genes: YP_003770063.1 and YP_003770064.1 and YP_003770065.1 and YP_003770066.1

71. Putrescine transport via ABC system, EC 3.6.3.31
   ATP [cytosol] + H2O [cytosol] + Putrescine [extracellular space] -> ADP [cytosol] + H+ [cytosol] + Phosphate [cytosol] + Putrescine [cytosol]
   Genes: YP_003763419.1 and YP_003763420.1 and YP_003763421.1 and YP_003763422.1

72. Raffinose transport in via proton symport
   H+ [extracellular space] + Raffinose [extracellular space] -> H+ [cytosol] + Raffinose [cytosol]

73. D-ribose transport via ABC system, EC 3.6.3.17
   ATP [cytosol] + H2O [cytosol] + D-Ribose [extracellular space] -> ADP [cytosol] + H+ [cytosol] + Phosphate [cytosol] + D-Ribose [cytosol]
   Genes: (YP_003763300.1 and YP_003763301.1 and YP_003763302.1) or (YP_003766570.1 and YP_003766571.1 and YP_003766572.1 and YP_003766573.1)

74. SKMt2
   H+ [extracellular space] + Shikimate [extracellular space] <-> H+ [cytosol] + Shikimate [cytosol]
   Genes: YP_003766238.1

75. Sulfate transport in via proton symport
   H+ [extracellular space] + Sulfate [extracellular space] -> H+ [cytosol] + Sulfate [cytosol]
   Genes: YP_003765408.1 or YP_003767622.1

76. Spermidine transport via ABC system, EC 3.6.3.31
   ATP [cytosol] + H2O [cytosol] + Spermidine [extracellular space] -> ADP [cytosol] + H+ [cytosol] + Phosphate [cytosol] + Spermidine [cytosol]
   Genes: YP_003763419.1 and YP_003763420.1 and YP_003763421.1 and YP_003763422.1

77. Sulfur diffusion
   Sulfur [extracellular space] <-> Sulfur [cytosol]
   Genes: none (spontaneous)

78. Sulfoacetate transport via ABC system
   ATP [cytosol] + H2O [cytosol] + Sulfoacetate [extracellular space] -> ADP [cytosol] + H+ [cytosol] + Phosphate [cytosol] + Sulfoacetate [cytosol]
   Genes: YP_003767243.1 and YP_003771019.1 and YP_003771020.1

79. Taurine transport via ABC system, EC 3.6.3.36
   ATP [cytosol] + H2O [cytosol] + Taurine [extracellular space] -> ADP [cytosol] + H+ [cytosol] + Phosphate [cytosol] + Taurine [cytosol]
   Genes: YP_003767243.1 and YP_003771019.1 and YP_003771020.1

80. Thiamine transport via ABC system
   ATP [cytosol] + H2O [cytosol] + Thiamin [extracellular space] -> ADP [cytosol] + H+ [cytosol] + Phosphate [cytosol] + Thiamin [cytosol]
   Genes: YP_003769572.1 and YP_003770146.1 and YP_003770147.1

81. L threonine reversible transport via proton symport
   H+ [extracellular space] + L-Threonine [extracellular space] <-> H+ [cytosol] + L-Threonine [cytosol]
   Genes: YP_003770765.1

82. Trehalose  transport via ABC system
   ATP [cytosol] + H2O [cytosol] + Trehalose [extracellular space] -> ADP [cytosol] + H+ [cytosol] + Phosphate [cytosol] + Trehalose [cytosol]
   Genes: YP_003763300.1 and YP_003763301.1 and YP_003763302.1

83. Uracil transport in via proton symport
   H+ [extracellular space] + Uracil [extracellular space] -> H+ [cytosol] + Uracil [cytosol]
   Genes: YP_003768160.1 or YP_003768771.1

84. Urate permease
   H+ [extracellular space] + Urate [extracellular space] <-> H+ [cytosol] + Urate [cytosol]
   Genes: YP_003762611.1

85. Xanthine transport in via proton symport
   H+ [extracellular space] + Xanthine [extracellular space] -> H+ [cytosol] + Xanthine [cytosol]
   Genes: YP_003762611.1

86. Xylotriose ABC transport
   ATP [cytosol] + H2O [cytosol] + Xylotriose [extracellular space] -> ADP [cytosol] + H+ [cytosol] + Phosphate [cytosol] + Xylotriose [cytosol]

87. D-xylose transport via ABC system
   ATP [cytosol] + H2O [cytosol] + D-Xylose [extracellular space] -> ADP [cytosol] + H+ [cytosol] + Phosphate [cytosol] + D-Xylose [cytosol]
   Genes: (YP_003763300.1 and YP_003763301.1 and YP_003763302.1) or (YP_003763806.1 and YP_003766711.1 and YP_003766712.1) or (YP_003766578.1 and YP_003766579.1 and YP_003766580.1)

88. Oligo-xylan ABC transport
   ATP [cytosol] + H2O [cytosol] + Xylan (4 backbone units, 1 glcur side chain) [extracellular space] -> ADP [cytosol] + H+ [cytosol] + Phosphate [cytosol] + Xylan (4 backbone units, 1 glcur side chain) [cytosol]

89. Xylobiose ABC transport
   ATP [cytosol] + H2O [cytosol] + Xylobiose [extracellular space] -> ADP [cytosol] + H+ [cytosol] + Phosphate [cytosol] + Xylobiose [cytosol]

90. D-xylose transport in via proton symport
   H+ [extracellular space] + D-Xylose [extracellular space] -> H+ [cytosol] + D-Xylose [cytosol]
   Genes: YP_003767343.1

91. Copper transport via ABC system, EC 3.6.3.4
   ATP [cytosol] + H2O [cytosol] + Cu2+ [extracellular space] -> ADP [cytosol] + Cu2+ [cytosol] + H+ [cytosol] + Phosphate [cytosol]
   Genes: YP_003765698.1

92. Copper export via ATPase, EC 3.6.3.4
   ATP [cytosol] + Cu2+ [cytosol] + H2O [cytosol] -> ADP [cytosol] + H+ [cytosol] + Phosphate [cytosol] + Cu2+ [extracellular space]
   Genes: YP_003765698.1 or YP_003769014.1 or YP_003769019.1 or YP_003769020.1

93. Potassium ABC transporter, EC 3.6.3.12
   ATP [cytosol] + H2O [cytosol] + Potassium [extracellular space] -> ADP [cytosol] + H+ [cytosol] + Potassium [cytosol] + Phosphate [cytosol]
   Genes: YP_003764104.1 and YP_003764105.1 and YP_003764106.1

94. NAKtr
   Potassium [cytosol] + Sodium [extracellular space] -> Sodium [cytosol] + Potassium [extracellular space]
   Genes: YP_003768146.1

95. Potassium transport via uniport (facilitated diffusion)
   Potassium [extracellular space] -> Potassium [cytosol]
   Genes: YP_003763353.1

96. Zinc transport out via antiport
   Zinc [cytosol] + H+ [extracellular space] + Potassium [extracellular space] -> H+ [cytosol] + Potassium [cytosol] + Zinc [extracellular space]
   Genes: YP_003771266.1

Subsystem: Transport